Organism: Aeribacillus pallidus KCTC3564, genome GCF_002243625.1 (Bacilli); 1 of 9 orthologous groups of one pathway present.

- LpxD, UDP-3-O-[3-hydroxymyristoyl] glucosamine N-acyltransferase (COG1044; EC 2.3.1.191): AP3564_RS07915 (WP_094245109.1, 210 aa)
Not found in this genome: LpxA (COG1043), LpxC (COG0774), LpxB (COG0763), LpxK (COG1663), KdsA (COG2877), KdsB (COG1212), KdtA (COG1519), LpxP (COG1560)

Pathway or system: Lipid A biosynthesis.
